RNA biosynthesis > transcriptional regulation > NIN-like  transcription factor superfamily
Marchantia polymorpha, MapMan bin assignment (MapMan store resource 538)

Identifier: 15.5.6
Parent bin: RNA biosynthesis > transcriptional regulation
Child terms with annotated genes: RNA biosynthesis > transcriptional regulation > NIN-like  transcription factor superfamily > transcription factor (RKD) (3); RNA biosynthesis > transcriptional regulation > NIN-like  transcription factor superfamily > transcription factor (NLP) (1)

RNA biosynthesis > transcriptional regulation > NIN-like  transcription factor superfamily > transcription factor (RKD) (3):
- mapoly0014s0044
- mapoly0022s0128
- mapoly0049s0118

RNA biosynthesis > transcriptional regulation > NIN-like  transcription factor superfamily > transcription factor (NLP) (1):
- mapoly0083s0040
